Hydrogen sulfide biosynthesis in Pseudonocardia sediminis

Class: Sulfur metabolism. Proteins placed by automatic annotation (unreviewed entries).

Sub-pathway: sulfite from sulfate
Step 2 of 3: adenylyl-sulfate kinase (EC 2.7.1.25). Genes: cysC (EV383_4191, A0A4Q7V1S5)
  adenosine 5'-phosphosulfate + ATP = 3'-phosphoadenylyl sulfate + ADP + H(+) [RHEA:24152]
